CDP-diacylglycerol biosynthesis in Rhinocladiella mackenziei CBS 650.93

Class: Phospholipid metabolism. Proteins placed by automatic annotation (unreviewed entries).

Sub-pathway: CDP-diacylglycerol from sn-glycerol 3-phosphate
Step 3 of 3: phosphatidate cytidylyltransferase (EC 2.7.7.41). Genes: Z518_06214 (A0A0D2FTB5)
  a 1,2-diacyl-sn-glycero-3-phosphate + CTP + H(+) = a CDP-1,2-diacyl-sn-glycerol + diphosphate [RHEA:16229]

Not placed at a step:
Other members. Genes: Z518_06958 (A0A0D2IJH9)
